Pathway: Pinene, camphor and geraniol degradation - Exiguobacterium marinum
KEGG pathway emm00907
Organism: Exiguobacterium marinum (Prokaryotes > Bacteria > Bacilli > Exiguobacterium)
Projected from a reference pathway through KEGG orthologs, so not all of it need apply to this organism.
Class: Metabolism > Metabolism of terpenoids and polyketides

Reactions
  7-Methyl-3-oxo-6-octenoyl-CoA => 5-Methylhex-4-enoyl-CoA. 7-Methyl-3-oxo-6-octenoyl-CoA + CoA <=> 5-Methylhex-4-enoyl-CoA + Acetyl-CoA (R08091, EC 2.3.1.16). Catalysed by acetyl-CoA acyltransferase: PTI97_09750.
  5-Methyl-3-oxo-4-hexenoyl-CoA => 3-Methylcrotonyl-CoA. 5-Methyl-3-oxo-4-hexenoyl-CoA + CoA <=> 3-Methylcrotonyl-CoA + Acetyl-CoA (R08095, EC 2.3.1.16). Catalysed by acetyl-CoA acyltransferase: PTI97_09750.
